# Pantothenate and CoA biosynthesis - Streptomyces cavourensis
KEGG pathway scav00770
Organism: Streptomyces cavourensis (Prokaryotes > Bacteria > Actinomycetota > Streptomyces)
Genes are placed on KEGG's reference pathway by orthology. The organism may not use every step.
Class: Metabolism > Metabolism of cofactors and vitamins

Coenzyme A biosynthesis, pantothenate => CoA (module M00120, complete in this genome)
Step 1: Pantothenate => D-4'-Phosphopantothenate. ATP + Pantothenate <=> ADP + D-4'-Phosphopantothenate (R03018, EC 2.7.1.33). Catalysed by type I pantothenate kinase: CVT27_20930; type III pantothenate kinase: CVT27_13880.
Step 2: D-4'-Phosphopantothenate => (R)-4'-Phosphopantothenoyl-L-cysteine. CTP + D-4'-Phosphopantothenate + L-Cysteine <=> CMP + Diphosphate + (R)-4'-Phosphopantothenoyl-L-cysteine (R04231, EC 6.3.2.5). Catalysed by phosphopantothenoylcysteine decarboxylase / phosphopantothenate---cysteine ligase: coaBC (CVT27_03930).
Step 3: (R)-4'-Phosphopantothenoyl-L-cysteine => Pantetheine 4'-phosphate. (R)-4'-Phosphopantothenoyl-L-cysteine <=> Pantetheine 4'-phosphate + CO2 (R03269, EC 4.1.1.36). Catalysed by phosphopantothenoylcysteine decarboxylase / phosphopantothenate---cysteine ligase: coaBC.
Step 4: Pantetheine 4'-phosphate <=> Dephospho-CoA. ATP + Pantetheine 4'-phosphate <=> Diphosphate + Dephospho-CoA (R03035, EC 2.7.7.3). Catalysed by pantetheine-phosphate adenylyltransferase: CVT27_25330.
Step 5: Dephospho-CoA => CoA. ATP + Dephospho-CoA <=> ADP + CoA (R00130, EC 2.7.1.24). Catalysed by dephospho-CoA kinase: CVT27_06505.

Pantothenate biosynthesis, valine/L-aspartate => pantothenate (module M00119, partly present)
Step 1: L-Valine <=> 3-Methyl-2-oxobutanoic acid. L-Valine + 2-Oxoglutarate <=> 3-Methyl-2-oxobutanoic acid + L-Glutamate (R01214, EC 2.6.1.42). Catalysed by branched-chain amino acid aminotransferase: CVT27_04275, CVT27_24955.
Step 2: 3-Methyl-2-oxobutanoic acid => 2-Dehydropantoate. 5,10-Methylenetetrahydrofolate + 3-Methyl-2-oxobutanoic acid + H2O <=> Tetrahydrofolate + 2-Dehydropantoate (R01226, EC 2.1.2.11). Catalysed by 3-methyl-2-oxobutanoate hydroxymethyltransferase: panB (CVT27_07965).
Step 3: 2-Dehydropantoate <=> (R)-Pantoate. Reaction R02472. No gene is listed for this step.
Step 4: New starting compound: L-Aspartate => beta-Alanine. L-Aspartate <=> beta-Alanine + CO2 (R00489, EC 4.1.1.11). Catalysed by aspartate 1-decarboxylase: CVT27_30850, CVT27_31235.
Step 5: (R)-Pantoate + beta-Alanine => Pantothenate. ATP + (R)-Pantoate + beta-Alanine <=> AMP + Diphosphate + Pantothenate (R02473, EC 6.3.2.1). Catalysed by pantoate--beta-alanine ligase: CVT27_13895.

Further reactions
- 3-Aminopropanal => beta-Alanine. 3-Aminopropanal + NAD+ + H2O <=> beta-Alanine + NADH + H+ (R00904, EC 1.2.1.3). Catalysed by aldehyde dehydrogenase (NAD+): CVT27_03880, CVT27_05155, CVT27_08395, CVT27_09785, CVT27_14080, CVT27_21740.
- CoA + Apo-[acyl-carrier protein] => Acyl-carrier protein + Adenosine 3',5'-bisphosphate. CoA + Apo-[acyl-carrier protein] <=> Adenosine 3',5'-bisphosphate + Acyl-carrier protein (R01625, EC 2.7.8.7, 2.7.8.-). Catalysed by holo-[acyl-carrier protein] synthase: CVT27_20995; 4'-phosphopantetheinyl transferase: CVT27_14830, CVT27_18245, CVT27_30285.
- Pyruvate => (S)-2-Acetolactate. (S)-2-Acetolactate + CO2 <=> 2 Pyruvate (R00226, EC 2.2.1.6). Catalysed by acetolactate synthase I/II/III large subunit: CVT27_10350, CVT27_24870; acetolactate synthase I/III small subunit: CVT27_24875.
- (S)-2-Acetolactate => (R)-2,3-Dihydroxy-3-methylbutanoate. (R)-2,3-Dihydroxy-3-methylbutanoate + NADP+ <=> (S)-2-Acetolactate + NADPH + H+ (R04439, EC 1.1.1.86). Catalysed by ketol-acid reductoisomerase: CVT27_24880.
- (R)-2,3-Dihydroxy-3-methylbutanoate => 3-Methyl-2-oxobutanoic acid. (R)-2,3-Dihydroxy-3-methylbutanoate <=> 3-Methyl-2-oxobutanoic acid + H2O (R04441, EC 4.2.1.9). Catalysed by dihydroxy-acid dehydratase: CVT27_13740.
- 5,6-Dihydrouracil => 3-Ureidopropionate. 5,6-Dihydrouracil + H2O <=> 3-Ureidopropionate (R02269, EC 3.5.2.2). Catalysed by dihydropyrimidinase: hydA (CVT27_28675).
- 3-Ureidopropionate => beta-Alanine. 3-Ureidopropionate + H2O <=> beta-Alanine + CO2 + Ammonia (R00905, EC 3.5.1.6). Catalysed by beta-ureidopropionase: CVT27_28665; beta-ureidopropionase / N-carbamoyl-L-amino-acid hydrolase: CVT27_11900.
- Pantetheine => Pantetheine 4'-phosphate. ATP + Pantetheine <=> ADP + Pantetheine 4'-phosphate (R02971, EC 2.7.1.33). Catalysed by type I pantothenate kinase: CVT27_20930; type III pantothenate kinase: CVT27_13880.
- N-((R)-Pantothenoyl)-L-cysteine => (R)-4'-Phosphopantothenoyl-L-cysteine. ATP + N-((R)-Pantothenoyl)-L-cysteine <=> ADP + (R)-4'-Phosphopantothenoyl-L-cysteine (R04391, EC 2.7.1.33). Catalysed by type I pantothenate kinase: CVT27_20930; type III pantothenate kinase: CVT27_13880.

Modules complete in this genome
- Valine/isoleucine biosynthesis, pyruvate => valine / 2-oxobutanoate => isoleucine (M00019)
- Coenzyme A biosynthesis, pantothenate => CoA (M00120)
